Novobiocin biosynthesis in Puccinia graminis f. sp. tritici (strain CRL 75-36-700-3 / race SCCL)
Subsystem of Path2Models BMID000000142840, a genome-scale metabolic model of Puccinia graminis f. sp. tritici (strain CRL 75-36-700-3 / race SCCL). It holds 2 reactions and 4 genes.
The model assigns no subsystems; reactions are grouped by the KEGG pathway of their KEGG reaction, so a group may be only a fragment of its pathway. Arrows are two-way because the pipeline did not curate directions.

1. L-tyrosine:2-oxoglutarate aminotransferase (MNXR32524_i), EC 2.6.1.1, 2.6.1.5, 2.6.1.57, 2.6.1.9
   2-oxoglutarate + L-tyrosine zwitterion <=> 3-(4-hydroxyphenyl)pyruvate + L-glutamate  (intracellular)
   Genes: PGTG_10702 or PGTG_13064 or PGTG_04370
   KEGG R00734

2. Prephenate:NAD+ oxidoreductase(decarboxylating) (MNXR4402_i), EC 1.3.1.12, 1.3.1.43, 1.3.1.52
   prephenate + NAD(+) <=> NADH(2-) + CO(2) + 3-(4-hydroxyphenyl)pyruvate  (intracellular)
   Genes: PGTG_02942
   KEGG R01728